A KEGG organism pathway
Organism: Dipodomys merriami (Merriam's kangaroo rat) (Eukaryotes > Animals > Mammals > Rodents)
Derived from the reference map by orthology, which does not show that the pathway is active here.
Only part of this genome's gene assignments is listed here.

[Interactions and regulation (reference wiring, genes placed by orthology)]
- Ifng binds Ifngr1/Ifngr2.
- Ifngr1/Ifngr2 binds Jak2.
- Jak2 activates Stat1 by phosphorylation.
- Stat1 activates Ciita.
- Stat1 induces expression of 138807938 [IRGM] and Nos2.
- Ciita induces expression of 138828181 [MHC2]/138828193 [MHC2].
- Ly96 binds Tlr4.
- Tlr4 activates Myd88.
- Myd88 activates Irak1/Irak4.
- Irak1/Irak4 activates Traf6.
- Traf6 activates the complex of Tab1/Tab2 + Map3k7.
- Socs1 inhibits Jak2 by binding.
- Lamc1 group (Lamc1, Lamb1, Lama2, Lama1, Lama4, Lamb3, Lamb4, Lamc2, Lamc3) binds Itga6/Itgb1.
- 138824442 [HSPA1_6_8] binds Tlr2.
- Tlr2 activates Myd88.
- Map3k7 activates Map2k3/Map2k6 and Chuk/Ikbkb/Ikbkg by phosphorylation.
- Map3k7 indirectly activates Mapk9/Mapk10/Mapk8 and Mapk1/138841723 [ERK] by phosphorylation.
- Map2k3/Map2k6 activates Mapk12/Mapk13/Mapk14 by phosphorylation.
- Chuk/Ikbkb/Ikbkg phosphorylates Nfkbia.
- Nfkbia dissociates from Nfkb1/138818806 [RELA].
- Nfkb1/138818806 [RELA] induces expression of Nos2, Il12a/Il12b, Tnf, Bcl2/Bcl2l1 and Xiap/138824460 [BIRC2_3]/138841592 [BIRC7_8].
- Xiap/138824460 [BIRC2_3]/138841592 [BIRC7_8] inhibits Casp9/138814823 [CASP9] and Casp3.
- Casp9/138814823 [CASP9] activates Casp3.
- Tnf binds Tnfrsf1a.
- Tnfrsf1a indirectly activates Casp8.
- Casp8 activates Casp3.
- Cd40lg binds Cd40.
- Cd40 indirectly induces expression of Il12a/Il12b.
- Gnai1 group (Gnai1, Gnai2, Gnai3, Gnao1) indirectly activates Pik3cg/Pik3r6/Pik3r5.
- Pik3cg/Pik3r6/Pik3r5 activates 138814630 [PDPK1] via Phosphatidylinositol-3,4,5-trisphosphate.
- 138814630 [PDPK1] activates Akt3/138811222 [AKT] by phosphorylation.
- Ppif activates 138824004 [CCR5].
- 138824004 [CCR5] activates Gnai1 group.
- Gnai1 group indirectly induces expression of Il12a/Il12b.
- Alox5 is linked to Lipoxin A4 (relation type not given).
- Il10 binds Il10ra/Il10rb.
- Il10ra/Il10rb binds Tyk2.
- Tyk2 activates Stat3 by phosphorylation.
- Stat3 indirectly represses expression of Il12a/Il12b.

[Genes]
- Alox5 (138825737): arachidonate 5-lipoxygenase [K00461; EC 1.13.11.34]
- Bcl2 (138831944): apoptosis regulator Bcl-2 [K02161]
- Casp3 (138823254): caspase 3 [K02187; EC 3.4.22.56]
- Nfkb1 (138826947): nuclear factor NF-kappa-B p105 subunit [K02580]
- Tnf (138827774): (RefSeq) tumor necrosis factor [K03156]
- Tnfrsf1a (138815608): (RefSeq) tumor necrosis factor receptor superfamily member 1A [K03158]
- Cd40 (138805238): (RefSeq) tumor necrosis factor receptor superfamily member 5 isoform X1 [K03160]
- Cd40lg (138839331): (RefSeq) CD40 ligand [K03161]
- Traf6 (138833973): TNF receptor-associated factor 6 [K03175; EC 2.3.2.27]
- 138824442: heat shock cognate 71 kDa protein [K03283]
- 138824004: C-C chemokine receptor type 5-like isoform X1 [K04180]
- Mapk1 (138808266): mitogen-activated protein kinase 1 [K04371; EC 2.7.11.24]
- 138841723: mitogen-activated protein kinase 3 [K04371; EC 2.7.11.24]
- Casp8 (138809266): caspase 8 [K04398; EC 3.4.22.61]
- 138814823: caspase 9 [K04399; EC 3.4.22.62]
- Casp9 (138838413): caspase 9 [K04399; EC 3.4.22.62]
- Tab1 (138811759): TAK1-binding protein 1 [K04403]
- Tab2 (138819290): TAK1-binding protein 2 [K04404]
- Map3k7 (138819394): mitogen-activated protein kinase kinase kinase 7 [K04427; EC 2.7.11.25]
- Map2k3 (138830783): mitogen-activated protein kinase kinase 3 [K04432; EC 2.7.12.2]
- Map2k6 (138807415): mitogen-activated protein kinase kinase 6 [K04433; EC 2.7.12.2]
- Mapk9 (138807956): mitogen-activated protein kinase 8/9/10 (c-Jun N-terminal kinase) [K04440; EC 2.7.11.24]
- Mapk10 (138820600): mitogen-activated protein kinase 8/9/10 (c-Jun N-terminal kinase) [K04440; EC 2.7.11.24]
- Mapk8 (138825964): mitogen-activated protein kinase 8/9/10 (c-Jun N-terminal kinase) [K04440; EC 2.7.11.24]
- Mapk12 (138811934): p38 MAP kinase [K04441; EC 2.7.11.24]
- Mapk13 (138828128): p38 MAP kinase [K04441; EC 2.7.11.24]
- Mapk14 (138828129): p38 MAP kinase [K04441; EC 2.7.11.24]
- Jak2 (138836953): Janus kinase 2 [K04447; EC 2.7.10.2]
- 138811222: RAC-beta serine/threonine-protein kinase [K04456; EC 2.7.11.1]
- Akt3 (138841229): RAC-gamma serine/threonine-protein kinase isoform X1 [K04456; EC 2.7.11.1]
- Chuk (138809011): inhibitor of nuclear factor kappa-B kinase subunit alpha [K04467; EC 2.7.11.10]
- Gnao1 (138806908): guanine nucleotide-binding protein G(o) subunit alpha [K04534]
- Bcl2l1 (138816860): (RefSeq) bcl-2-like protein 1 [K04570]
- Gnai1 (138809620): guanine nucleotide-binding protein G(i) subunit alpha [K04630]
- Gnai2 (138815926): guanine nucleotide-binding protein G(i) subunit alpha [K04630]
- Gnai3 (138816459): guanine nucleotide-binding protein G(i) subunit alpha [K04630]
- Ifng (138837762): (RefSeq) interferon gamma [K04687]
- Stat3 (138830990): signal transducer and activator of transcription 3 [K04692]
- Socs1 (138814533): suppressor of cytokine signaling 1 [K04694]
- Xiap (138840082): E3 ubiquitin-protein ligase XIAP [K04725; EC 2.3.2.27]
- Myd88 (138841649): myeloid differentiation primary response protein MyD88 [K04729]
- Irak1 (138839972): interleukin-1 receptor-associated kinase 1 [K04730; EC 2.7.11.1]
- Irak4 (138839718): interleukin-1 receptor-associated kinase 4 [K04733; EC 2.7.11.1]
- Nfkbia (138830337): NF-kappa-B inhibitor alpha [K04734]
- 138818806: transcription factor p65 isoform X1 [K04735]
- Ifngr1 (138819391): (RefSeq) interferon gamma receptor 1 [K05132]
- Ifngr2 (138832493): (RefSeq) interferon gamma receptor 2 [K05133]
- Il10ra (138838975): (RefSeq) interleukin-10 receptor subunit alpha [K05134]
- Il10rb (138832491): (RefSeq) interleukin-10 receptor subunit beta [K05135]
- Ly96 (138839063): lymphocyte antigen 96 [K05400]
- Il12a (138827320): (RefSeq) interleukin-12 subunit alpha [K05406]
- Il12b (138808079): (RefSeq) interleukin-12 subunit beta [K05425]
- Il10 (138841016): (RefSeq) interleukin-10 isoform X1 [K05443]
- Lamc1 (138835768): laminin, gamma 1 [K05635]
- Lamb1 (138809561): laminin, beta 1 [K05636]
- Lama2 (138819294): laminin, alpha 1/2 [K05637]
- Lama1 (138831824): laminin, alpha 1/2 [K05637]
- Itgb1 (138805703): integrin beta 1 [K05719]
- Lama4 (138828674): laminin, alpha 4 [K06241]
- Lamb3 (138841090): laminin, beta 3 [K06244]
- Lamb4 (138809562): laminin, beta 4 [K06245]
- Lamc2 (138835766): laminin, gamma 2 [K06246]
- Lamc3 (138815789): laminin, gamma 3 [K06247]
- 138814630: 3-phosphoinositide-dependent protein kinase 1 isoform X1 [K06276; EC 2.7.11.1]
- Itga6 (138825991): integrin alpha 6 [K06485]
- 138828181: HLA class II histocompatibility antigen, DO alpha chain [K06752]
- 138828193: H-2 class II histocompatibility antigen, E-S beta chain-like isoform X1 [K06752]
- Ikbkb (138823137): inhibitor of nuclear factor kappa-B kinase subunit beta [K07209; EC 2.7.11.10]
- Ikbkg (138839958): inhibitor of nuclear factor kappa-B kinase subunit gamma [K07210]
- Ciita (138814535): MHC class II transactivator [K08060; EC 2.7.11.1]
- Ppif (138825935): peptidyl-prolyl isomerase F (cyclophilin D) [K09565; EC 5.2.1.8]
- Tlr2 (138826890): toll-like receptor 2 [K10159]
- Tlr4 (138820739): toll-like receptor 4 [K10160]
- Tyk2 (138813819): non-receptor tyrosine-protein kinase TYK2 [K11219; EC 2.7.10.2]
- Stat1 (138809208): signal transducer and activator of transcription 1 [K11220]
- Ldlr (138813796): low-density lipoprotein receptor [K12473]
- Nos2 (138830379): nitric-oxide synthase, inducible [K13241; EC 1.14.13.39]
- 138811181: transforming growth factor beta-1 proprotein isoform X1 [K13375]
- 138812781: transforming growth factor beta-1 proprotein isoform X1 [K13375]
- Tgfb2 (138841041): (RefSeq) transforming growth factor beta-2 proprotein isoform X1 [K13376]
- Tgfb3 (138832120): (RefSeq) transforming growth factor beta-3 proprotein isoform X1 [K13377]
- 138807938: immunity-related GTPase family M protein [K14139; EC 3.6.5.-]
- 138824460: baculoviral IAP repeat-containing protein 2 isoform X1 [K16060]
- 138841592: baculoviral IAP repeat-containing protein 7/8 [K16061]
- Pik3cg (138809575): phosphatidylinositol-4,5-bisphosphate 3-kinase catalytic subunit gamma [K21289; EC 2.7.1.153]
- Pik3r6 (138813150): phosphoinositide-3-kinase regulatory subunit 5/6 [K21290]
- Pik3r5 (138813195): phosphoinositide-3-kinase regulatory subunit 5/6 [K21290]

The pathway described above: Toxoplasmosis - Dipodomys merriami (Merriam's kangaroo rat)
KEGG pathway dmer05145
Class: Human Diseases > Infectious disease: parasitic

Toxoplasma gondii is an obligate intracellular parasite that is prevalent worldwide. The tachyzoite form acquired by oral ingestion downmodulates proinflammatory signaling pathways via various mechanisms. During early infection, nuclear translocation of NFkB is temporally blocked and p38 MAPK phosphorylation is prevented, suppressing IL-12 production. Another pathway for IL-12 induction occurs through CCR5 dependent pathway, but parasitic induction of an eicosanoid LXA4 contributes to the downregulation of IL-12. Direct activation of STAT3 by the parasite enhance anti-inflammatory function of IL-10 and TGF beta. T. gondii can cause lifelong chronic infection by establishing an anti-apoptotic environment through induction of bcl-2 or IAPs and by redirecting LDL-mediated cholesterol transport to scavenge nutrients from the host.
